Clusters of the STRING functional association network
Organism: Sorghum bicolor
Each line gives the genes, then the name.

A0A194YS33, A0A1B6PP22, A0A1B6Q4T6, A0A1B6QAK1, A0A1B6QC73, A0A1B6QLX1, A0A1Z5SB86, C5WZA6_SORBI, C5X7R8_SORBI, C5XLY9_SORBI, C5YZ25_SORBI -> Aurora kinase-like, and PP2CA INTERACTING RING FINGER PROTEIN 2-like
A0A1B6QC73, A0A1B6QLX1, A0A1Z5SB86, C5WZA6_SORBI, C5YZ25_SORBI -> Histone H3-S28 phosphorylation, and PP2CA INTERACTING RING FINGER PROTEIN 2-like
A0A194YL15, A0A1B6P9L7, A0A1Z5RK78, C5WZD5_SORBI, C5XS72_SORBI, C5XUH6_SORBI, C5XW37_SORBI, C5XZV4_SORBI, C5YAD0_SORBI, C5YI63_SORBI, C5YWN1_SORBI, C5YZW6_SORBI, C5Z5W5_SORBI -> Cytosolic large ribosomal subunit
A0A194YM08, A0A194YTM3, A0A1B6P846, A0A1B6P9X0, A0A1B6PF83, A0A1B6PJV7, A0A1B6PJW1, A0A1B6Q1A3, A0A1B6QA50, A0A1B6QFT4, A0A1B6QHR1, A0A1B6QJU7, A0A1W0VWY4, A0A1W0VZI0, A0A1W0W1N7, A0A1Z5RQB1, A0A1Z5S4Z2, A0A1Z5SBC1, C5WTD1_SORBI, C5XHT1_SORBI, C5XQB5_SORBI, C5XRM1_SORBI, C5XVZ6_SORBI, C5Y723_SORBI, C5Y8P9_SORBI, C5YGL2_SORBI, C5YZ95_SORBI, C5Z2Q6_SORBI, C5Z3G2_SORBI -> Kinesin complex, and Tetratricopeptide repeat
A0A194YM08, A0A194YTM3, A0A1B6P846, A0A1B6P9X0, A0A1B6PF83, A0A1B6PJV7, A0A1B6Q1A3, A0A1B6QA50, A0A1B6QFT4, A0A1B6QHR1, A0A1B6QJU7, A0A1W0VWY4, A0A1W0W1N7, A0A1Z5RQB1, A0A1Z5S4Z2, A0A1Z5SBC1, C5WTD1_SORBI, C5XQB5_SORBI, C5Y723_SORBI, C5Y8P9_SORBI, C5YGL2_SORBI, C5YZ95_SORBI, C5Z3G2_SORBI -> Kinesin complex
A0A194YM08, A0A1B6P846, A0A1B6P9X0, A0A1B6PF83, A0A1B6PJV7, A0A1B6QFT4, A0A1B6QHR1, A0A1B6QJU7, A0A1W0VWY4, A0A1Z5RQB1, A0A1Z5S4Z2, A0A1Z5SBC1, C5WTD1_SORBI, C5XQB5_SORBI, C5Y723_SORBI, C5Y8P9_SORBI, C5YZ95_SORBI, C5Z3G2_SORBI -> Kinesin complex
A0A194YM08, A0A1B6P846, A0A1B6P9X0, A0A1B6PJV7, A0A1B6QHR1, A0A1Z5RQB1, A0A1Z5S4Z2, A0A1Z5SBC1, C5WTD1_SORBI, C5XQB5_SORBI, C5Y723_SORBI, C5YZ95_SORBI, C5Z3G2_SORBI -> Kinesin complex
A0A1B6P846, A0A1B6PJV7, A0A1Z5RQB1, C5Y723_SORBI, C5YZ95_SORBI -> Kinesin complex
A0A194YL15, C5WZD5_SORBI, C5XS72_SORBI, C5XUH6_SORBI, C5XW37_SORBI, C5XZV4_SORBI, C5YWN1_SORBI, C5YZW6_SORBI -> Mixed, incl. Ribosomal_L31e, and Ribosomal protein L24e
A0A1B6PF83, A0A1B6QFT4, A0A1B6QJU7, A0A1W0VWY4, C5Y8P9_SORBI -> Kinesin complex
A0A1B6PE86, A0A1B6PSI5, A0A1B6QR07, A0A1W0W6L8, A0A1Z5RHG0, C5X6V3_SORBI -> Mixed, incl. PIN domain, and Spindle localization
A0A1B6QKB7, A0A1Z5R2J0, C5X440_SORBI, C5Y4U7_SORBI, C5YA60_SORBI -> Mixed, incl. Peroxisome biogenesis protein 22, and TMEM115/Pdh1/Rbl19
A0A194YM72, A0A1B6P8E2, A0A1B6PLB5, A0A1B6PLP0, A0A1B6PQN5, A0A1B6PRJ5, A0A1B6PSU4, A0A1B6QHJ2, A0A1B6QJD4, A0A1B6QK46, A0A1B6QP75, A0A1B6QP90, A0A1W0VSD3, A0A1W0VZC2, A0A1W0W238, A0A1W0W4G2, A0A1W0W5Y8, A0A1W0W7Q9, A0A1Z5R1B7, A0A1Z5R1I3, A0A1Z5R644, A0A1Z5RLY5, A0A1Z5RNG0, A0A1Z5S8C0, A0A1Z5S8R5, C5WR11_SORBI, C5WSQ1_SORBI, C5WT05_SORBI, FEN1-B, C5WVW1_SORBI, C5X0M5_SORBI, C5X5Y5_SORBI, C5X6I1_SORBI, C5XKS0_SORBI, C5XLN6_SORBI, C5XTJ5_SORBI, C5XV51_SORBI, C5XVE8_SORBI, C5Y0B5_SORBI, C5YCJ4_SORBI, C5YE32_SORBI, C5YES0_SORBI, C5YM64_SORBI, C5YMH9_SORBI, C5YST1_SORBI, C5YU41_SORBI, FEN1-A, C5Z1E4_SORBI -> Polymerase switching, and Error-prone translesion synthesis
A0A1B6P8E2, A0A1B6PLP0, A0A1B6PQN5, A0A1B6PSU4, A0A1B6QHJ2, A0A1B6QK46, A0A1B6QP90, A0A1W0VSD3, A0A1W0VZC2, A0A1W0W4G2, A0A1W0W5Y8, A0A1Z5R644, A0A1Z5RNG0, A0A1Z5S8C0, C5WR11_SORBI, C5WT05_SORBI, FEN1-B, C5WVW1_SORBI, C5X0M5_SORBI, C5X5Y5_SORBI, C5X6I1_SORBI, C5XLN6_SORBI, C5XTJ5_SORBI, C5XVE8_SORBI, C5Y0B5_SORBI, C5YCJ4_SORBI, C5YE32_SORBI, C5YES0_SORBI, C5YM64_SORBI, C5YMH9_SORBI, C5YST1_SORBI, C5YU41_SORBI, FEN1-A, C5Z1E4_SORBI -> Polymerase switching, and Epsilon DNA polymerase complex
A0A1B6QHJ2, A0A1B6QP90, A0A1W0VZC2, A0A1W0W4G2, A0A1Z5R644, A0A1Z5S8C0, C5WR11_SORBI, C5WT05_SORBI, C5WVW1_SORBI, C5X0M5_SORBI, C5XTJ5_SORBI, C5Y0B5_SORBI, C5YCJ4_SORBI, C5YE32_SORBI, C5YST1_SORBI -> DNA polymerase III, clamp loader complex, gamma/delta/delta subunit, C-terminal, and Ctf18 RFC-like complex
A0A1B6QHJ2, A0A1Z5S8C0, C5WVW1_SORBI, C5XTJ5_SORBI, C5YE32_SORBI -> Replication factor C, C-terminal, and DNA polymerase III, clamp loader complex, gamma/delta/delta subunit, C-terminal
A0A1W0VZC2, C5WR11_SORBI, C5X0M5_SORBI, C5Y0B5_SORBI, C5YCJ4_SORBI -> Checkpoint clamp complex, and Checkpoint protein Rad17/Rad24
A0A1B6P8E2, A0A1B6PQN5, A0A1W0VSD3, A0A1Z5RNG0, C5X5Y5_SORBI, C5XLN6_SORBI, C5XVE8_SORBI, C5YES0_SORBI, C5YM64_SORBI, C5YU41_SORBI, FEN1-A, C5Z1E4_SORBI -> DNA replication initiation, and DNA polymerase III, delta subunit
A0A1B6P8E2, A0A1W0VSD3, A0A1Z5RNG0, C5X5Y5_SORBI, C5XVE8_SORBI, C5YES0_SORBI, C5YM64_SORBI -> DNA replication initiation
A0A194YM72, A0A1B6PLB5, A0A1B6QJD4, A0A1B6QP75, A0A1W0W7Q9, A0A1Z5RLY5, A0A1Z5S8R5, C5WSQ1_SORBI, C5XKS0_SORBI, C5XV51_SORBI -> Translesion synthesis, and Checkpoint protein Rad17/Rad24
A0A194YM72, A0A1W0W7Q9, A0A1Z5RLY5, C5XKS0_SORBI, C5XV51_SORBI -> Translesion synthesis
A0A194YI19, A0A194YKD9, A0A1B6P8S3, A0A1B6P920, MCM7, A0A1B6PH66, A0A1B6PL07, A0A1B6PP58, A0A1B6QLU9, A0A1W0VRS2, A0A1W0VXQ8, A0A1W0W0M8, A0A1W0W847, A0A1Z5R3X2, A0A1Z5R420, A0A1Z5RI30, A0A1Z5S4S1, C5WUX0_SORBI, C5WVF6_SORBI, C5WW25_SORBI, C5WXD9_SORBI, C5X367_SORBI, C5X6W0_SORBI, C5XGS6_SORBI, C5XL70_SORBI, C5XMX5_SORBI, C5XNI6_SORBI, C5XQG1_SORBI, C5XUH8_SORBI, C5Y3P1_SORBI, C5Y946_SORBI, C5YA66_SORBI, C5YQR9_SORBI, C5YS23_SORBI, C5YV76_SORBI, C5YZ18_SORBI, C5YZN7_SORBI, C5Z2L5_SORBI, C5Z3Z5_SORBI, Sb0019s004400 -> Mixed, incl. DNA replication initiation, and CDC6 association with the ORC:origin complex
MCM7, A0A1B6PL07, A0A1B6QLU9, A0A1W0VRS2, A0A1Z5RI30, A0A1Z5S4S1, C5WUX0_SORBI, C5WW25_SORBI, C5WXD9_SORBI, C5X367_SORBI, C5X6W0_SORBI, C5XGS6_SORBI, C5XMX5_SORBI, C5XQG1_SORBI, C5XUH8_SORBI, C5YA66_SORBI, C5YQR9_SORBI, C5YS23_SORBI, C5YV76_SORBI, C5YZ18_SORBI, C5Z3Z5_SORBI, Sb0019s004400 -> DNA replication origin binding, and MCM complex
MCM7, A0A1B6PL07, A0A1W0VRS2, A0A1Z5S4S1, C5WW25_SORBI, C5X367_SORBI, C5X6W0_SORBI, C5XGS6_SORBI, C5XMX5_SORBI, C5XQG1_SORBI, C5XUH8_SORBI, C5YQR9_SORBI, C5YS23_SORBI, C5YV76_SORBI, C5Z3Z5_SORBI, Sb0019s004400 -> DNA replication initiation, and Origin recognition complex
MCM7, A0A1B6PL07, A0A1W0VRS2, C5X6W0_SORBI, C5XMX5_SORBI, C5XQG1_SORBI, C5XUH8_SORBI, C5YQR9_SORBI, C5YV76_SORBI, C5Z3Z5_SORBI, Sb0019s004400 -> MCM N-terminal domain, and AAA lid domain
MCM7, A0A1B6PL07, C5XMX5_SORBI, C5XUH8_SORBI, C5YV76_SORBI -> MCM N-terminal domain
A0A1Z5S4S1, C5WW25_SORBI, C5X367_SORBI, C5XGS6_SORBI, C5YS23_SORBI -> Origin recognition complex
A0A194YI19, A0A194YKD9, A0A1B6P8S3, A0A1B6P920, A0A1B6PH66, A0A1B6PP58, A0A1W0VXQ8, A0A1W0W0M8, A0A1W0W847, A0A1Z5R3X2, A0A1Z5R420, C5XL70_SORBI, C5Y3P1_SORBI, C5YZN7_SORBI, C5Z2L5_SORBI -> DNA replication preinitiation complex, and Replication fork arrest
A0A194YI19, A0A194YKD9, A0A1B6P920, A0A1B6PH66, A0A1B6PP58, A0A1W0W0M8, A0A1Z5R420, C5XL70_SORBI, C5Y3P1_SORBI, C5YZN7_SORBI -> GINS complex protein, and MCM domain
A0A194YI19, A0A194YKD9, A0A1B6P920, A0A1W0W0M8, A0A1Z5R420 -> MCM domain, and DNA primase activity
A0A1B6PH66, A0A1B6PP58, C5XL70_SORBI, C5Y3P1_SORBI, C5YZN7_SORBI -> GINS complex protein
A0A194YL86, A0A194YR03, A0A194YR32, A0A1B6PK31, A0A1B6Q2M7, A0A1B6QR42, A0A1W0W3S7, A0A1Z5R5F5, B3VTC8_SORBI, B3VTD1_SORBI, C5WST0_SORBI, C5WZZ1_SORBI, C5X1A1_SORBI, C5X609_SORBI, C5XJI8_SORBI, C5XL75_SORBI, C5XTK3_SORBI, C5XWP7_SORBI, C5Y6L0_SORBI, C5YH78_SORBI, C5YHG1_SORBI, C5YP25_SORBI, C5YYH8_SORBI -> Replisome
A0A194YR03, A0A1B6PK31, A0A1B6QR42, A0A1Z5R5F5, B3VTD1_SORBI, C5WZZ1_SORBI, C5X609_SORBI, C5XL75_SORBI, C5XTK3_SORBI, C5Y6L0_SORBI, C5YH78_SORBI, C5YHG1_SORBI, C5YYH8_SORBI -> Delta DNA polymerase complex, and Replication protein A OB domain
A0A1B6PK31, A0A1B6QR42, A0A1Z5R5F5, C5XTK3_SORBI, C5YYH8_SORBI -> Replication factor A protein-like, and Replication protein A OB domain
C5WZZ1_SORBI, C5X609_SORBI, C5XL75_SORBI, C5Y6L0_SORBI, C5YHG1_SORBI -> Delta DNA polymerase complex
A0A194YL86, A0A194YR32, A0A1B6Q2M7, A0A1W0W3S7, B3VTC8_SORBI, C5WST0_SORBI, C5X1A1_SORBI, C5XJI8_SORBI, C5XWP7_SORBI, C5YP25_SORBI -> DNA replication factor A complex, and Mismatch repair
A0A194YL86, A0A194YR32, A0A1W0W3S7, B3VTC8_SORBI, C5WST0_SORBI -> DNA replication factor A complex
A0A194YQM4, A0A194YSK1, A0A1B6PCK7, A0A1B6PEA8, A0A1B6PEN6, A0A1B6PM01, A0A1B6PMW5, A0A1B6PQL0, A0A1B6Q0Y2, A0A1B6Q178, A0A1B6QCH6, A0A1B6QDN7, A0A1B6QDZ8, A0A1B6QFW9, A0A1B6QGF8, A0A1B6QJ85, A0A1B6QNN6, A0A1B6QPQ4, A0A1B6QQB9, A0A1W0VSI1, A0A1W0VV41, A0A1W0VWQ8, A0A1W0VZV3, A0A1W0W0R8, A0A1W0W3W6, A0A1W0W690, A0A1Z5R3D0, A0A1Z5R5D9, A0A1Z5R8E7, A0A1Z5RDP6, A0A1Z5RMD1, A0A1Z5RMU4, A0A1Z5RNB3, A0A1Z5RNL4, A0A1Z5RP56, A0A1Z5S570, C5WXH8_SORBI, C5X4M3_SORBI, C5X5N6_SORBI, C5X8J8_SORBI, C5X9A5_SORBI, C5XD67_SORBI, C5XFF2_SORBI, C5XHR9_SORBI, C5XIK7_SORBI, C5XMS3_SORBI, C5XUI1_SORBI, C5Y264_SORBI, C5Y7K6_SORBI, C5YAB4_SORBI, C5YAM8_SORBI, C5YGR2_SORBI, C5YKV1_SORBI, C5YXX3_SORBI, C5YZ24_SORBI, C5Z048_SORBI -> DNA damage sensor activity, and HDR through Single Strand Annealing (SSA)
A0A194YSK1, A0A1B6PCK7, A0A1B6PMW5, A0A1B6PQL0, A0A1B6Q0Y2, A0A1B6QFW9, A0A1B6QGF8, A0A1B6QJ85, A0A1B6QNN6, A0A1B6QPQ4, A0A1B6QQB9, A0A1W0VSI1, A0A1W0VV41, A0A1W0VWQ8, A0A1W0VZV3, A0A1W0W0R8, A0A1W0W3W6, A0A1W0W690, A0A1Z5R8E7, A0A1Z5RDP6, A0A1Z5RMD1, A0A1Z5RMU4, A0A1Z5RNB3, A0A1Z5RNL4, A0A1Z5RP56, C5WXH8_SORBI, C5X4M3_SORBI, C5X5N6_SORBI, C5X9A5_SORBI, C5XFF2_SORBI, C5XMS3_SORBI, C5XUI1_SORBI, C5Y264_SORBI, C5Y7K6_SORBI, C5YAB4_SORBI, C5YGR2_SORBI, C5YKV1_SORBI, C5YXX3_SORBI, C5YZ24_SORBI -> Homologous DNA Pairing and Strand Exchange, and Sensing of DNA Double Strand Breaks
A0A194YSK1, A0A1B6PMW5, A0A1B6PQL0, A0A1B6Q0Y2, A0A1B6QFW9, A0A1B6QGF8, A0A1B6QJ85, A0A1B6QNN6, A0A1B6QQB9, A0A1W0VV41, A0A1W0VWQ8, A0A1W0VZV3, A0A1W0W0R8, A0A1W0W3W6, A0A1W0W690, A0A1Z5R8E7, A0A1Z5RMD1, A0A1Z5RMU4, A0A1Z5RNB3, A0A1Z5RNL4, A0A1Z5RP56, C5WXH8_SORBI, C5X4M3_SORBI, C5X5N6_SORBI, C5X9A5_SORBI, C5XFF2_SORBI, C5XMS3_SORBI, C5XUI1_SORBI, C5YAB4_SORBI, C5YGR2_SORBI, C5YKV1_SORBI, C5YXX3_SORBI, C5YZ24_SORBI -> Homologous recombination, and SUMO binding
